Organism: Paractinoplanes brasiliensis. Proteins placed by automatic annotation (unreviewed entries).

Other members. Genes: efp (C8E87_5345, A0A4R6JY10)

Pathway: polypeptide chain elongation (protein biosynthesis) in Paractinoplanes brasiliensis.
